Fatty Acid Metabolism in Celeribacter baekdonensis DSM 27375
Subsystem of EMBL GEMs Celeribacter baekdonensis DSM 27375, a genome-scale metabolic model of Celeribacter baekdonensis DSM 27375. It holds 4 reactions.
The model file names no subsystems; reactions are grouped by the subsystem or pathway that their identifiers have in BiGG, VMH, KEGG or MetaCyc, so a group may be only a fragment of its pathway.

reaction | equation | compartment | EC | gene rule | PMID
Fatty acid oxidation (tetradecanoate) | ATP + 7 CoA + 6 FAD + 6 H2O + 6 NAD+ + Tetradecanoate (n-C14:0) => 7 Acetyl-CoA + AMP + 6 FADH2 + 6 H+ + 6 NADH + Diphosphate | cytosol | - | - | -
FAO11 | ATP + 8 CoA + 6 FAD + 7 H2O + Hexadecenoate (n-C16:1) + 7 NAD+ => 8 Acetyl-CoA + AMP + 6 FADH2 + 7 H+ + 7 NADH + Diphosphate | cytosol | - | - | -
Fatty acid oxidation (n-C16:0) | ATP + 8 CoA + 7 FAD + 7 H2O + Hexadecanoate (n-C16:0) + 7 NAD+ => 8 Acetyl-CoA + AMP + 7 FADH2 + 7 H+ + 7 NADH + Diphosphate | cytosol | - | - | -
PLIPA1E180 | H2O + Phosphatidylethanolamine (dioctadecanoyl, n-C18:0) => 2-Acyl-sn-glycero-3-phosphoethanolamine (n-C18:0) + H+ + Octadecanoate (n-C18:0) | cytosol | 3.1.1.32 | - | -